Pathway: Starch and sucrose metabolism - Kutzneria buriramensis
KEGG pathway kbr00500
Organism: Kutzneria buriramensis (Prokaryotes > Bacteria > Actinomycetota > Kutzneria)
Derived from the reference map by orthology, which does not show that the pathway is active here.
Only part of this genome's gene assignments is listed here.
Class: Metabolism > Carbohydrate metabolism

Trehalose biosynthesis, D-glucose-1P => trehalose (module M00565, partly present)
Step 1: D-Glucose 1-phosphate => ADP-glucose. ATP + D-Glucose 1-phosphate <=> Diphosphate + ADP-glucose (R00948, EC 2.7.7.27). Catalysed by glucose-1-phosphate adenylyltransferase: glgC (Q4V65_21270).
Step 2: ADP-glucose => Amylose. Reaction R02421.
Step 3: Amylose <=> Starch (R02110, EC 2.4.1.18). Catalysed by 1,4-alpha-glucan branching enzyme: glgB (Q4V65_32395).
Step 4: Starch => Maltodextrin. Starch + n H2O <=> (n+1) Maltodextrin (R11261, EC 3.2.1.68). Catalysed by isoamylase: glgX (Q4V65_32485), glgX (Q4V65_41285).
Step 5: Maltodextrin <=> 1-alpha-D-[(1->4)-alpha-D-Glucosyl](n-1)-alpha-D-glucopyranoside (R01824, EC 5.4.99.15). Catalysed by (1->4)-alpha-D-glucan 1-alpha-D-glucosylmutase: treY (Q4V65_41280).
Step 6: 1-alpha-D-[(1->4)-alpha-D-Glucosyl](n-1)-alpha-D-glucopyranoside => alpha,alpha-Trehalose. 1-alpha-D-[(1->4)-alpha-D-Glucosyl](n-1)-alpha-D-glucopyranoside + H2O <=> alpha,alpha-Trehalose + Maltodextrin (R11256, EC 3.2.1.141). Catalysed by maltooligosyltrehalose trehalohydrolase: treZ (Q4V65_41275).

Glycogen degradation, glycogen => glucose-6P (module M00855, partly present)
Step 1: Starch => D-Glucose 1-phosphate. Starch + Orthophosphate <=> Amylose + D-Glucose 1-phosphate (R02111, EC 2.4.1.1). Catalysed by glycogen phosphorylase: glgP (Q4V65_32420); 4-alpha-glucanotransferase: malQ (Q4V65_43005).
Step 2: D-Glucose 1-phosphate <=> D-Glucose 6-phosphate (R08639, EC 5.4.2.2). Catalysed by phosphoglucomutase: pgm (Q4V65_35965).

Further reactions
  D-Glucose 1-phosphate => CDP-glucose. CTP + D-Glucose 1-phosphate <=> Diphosphate + CDP-glucose (R00956, EC 2.7.7.33). Catalysed by glucose-1-phosphate cytidylyltransferase: Q4V65_17760.
  D-Glucose 1-phosphate + ADP-glucose => alpha-Maltose 1-phosphate. ADP-glucose + D-Glucose 1-phosphate <=> ADP + alpha-Maltose 1-phosphate (R11530, EC 2.4.1.342). Catalysed by alpha-maltose-1-phosphate synthase: glgA (Q4V65_21275).
  alpha-Maltose 1-phosphate => Amylose. alpha-Maltose 1-phosphate + Amylose(n) <=> Orthophosphate + Amylose(n+2) (R09994, EC 2.4.99.16). Catalysed by starch synthase (maltosyl-transferring): Q4V65_32410.
  Cellobiose => D-Glucose. Cellobiose + H2O <=> 2 D-Glucose (R00306, EC 3.2.1.21). Catalysed by beta-glucosidase: Q4V65_03480; beta-glucosidase: Q4V65_25650.
  Cellulose => Cellodextrin. Cellulose + H2O <=> Cellulose + Cellodextrin (R11307, EC 3.2.1.4). Catalysed by endoglucanase: Q4V65_03745.
  Cellodextrin => Cellobiose + D-Glucose. Cellodextrin + (n-2) H2O <=> (n-2) D-Glucose + Cellobiose (R02887, EC 3.2.1.21). Catalysed by beta-glucosidase: Q4V65_03480; beta-glucosidase: Q4V65_25650.
  Cellodextrin <=> Cellobiose (R11308, EC 3.2.1.4). Catalysed by endoglucanase: Q4V65_03745.
  Starch <=> Dextrin + Maltose (R02112, EC 3.2.1.1). Catalysed by maltose alpha-D-glucosyltransferase / alpha-amylase: treS (Q4V65_32405).
  Maltose => D-Glucose. Maltose + H2O <=> 2 D-Glucose (R00028, EC 3.2.1.20). Catalysed by alpha-glucosidase: Q4V65_42290.
  Maltose <=> alpha,alpha-Trehalose (R01557, EC 5.4.99.16). Catalysed by maltose alpha-D-glucosyltransferase / alpha-amylase: treS.
  Maltose => D-Glucose + Amylose. Amylose + n D-Glucose <=> n Maltose (R05196, EC 2.4.1.25). Catalysed by 4-alpha-glucanotransferase: malQ.
  Maltose => alpha-Maltose 1-phosphate. ATP + Maltose <=> ADP + alpha-Maltose 1-phosphate (R09945, EC 2.7.1.175). Catalysed by maltokinase: Q4V65_32400.
  Maltodextrin => Maltose. Maltodextrin + H2O <=> Maltose (R11262, EC 3.2.1.1). Catalysed by maltose alpha-D-glucosyltransferase / alpha-amylase: treS.
  Sucrose => D-Glucose + D-Fructose. Sucrose + H2O <=> D-Fructose + D-Glucose (R00801, EC 3.2.1.20). Catalysed by alpha-glucosidase: Q4V65_42290.
  beta-D-Glucoside => D-Glucose. beta-D-Glucoside + H2O <=> D-Glucose + ROH (R03527, EC 3.2.1.21). Catalysed by beta-glucosidase: Q4V65_03480; beta-glucosidase: Q4V65_25650.

Modules complete in this genome
  Glycogen biosynthesis, glucose-1P => glycogen/starch (M00854)
